# PCDHGB1
Organism: Canis lupus familiaris

Ligands in cell-cell communication lists:
- PCDHGB1: listed by ConnectomeDB2025; inferred from the human pair; PMID 25171406